Organism: Saccharopolyspora dendranthemae. Proteins placed by automatic annotation (unreviewed entries).

Sub-pathway: N-formimidoyl-L-glutamate from L-histidine
Step 1 of 3: histidine ammonia-lyase (EC 4.3.1.3). Genes: FHU35_1631 (A0A561U063)
  L-histidine = trans-urocanate + NH4(+) [RHEA:21232]
Step 2 of 3: urocanate hydratase (EC 4.2.1.49). Genes: hutU (FHU35_1630, A0A561U064)
  4-imidazolone-5-propanoate = trans-urocanate + H2O [RHEA:13101]
Step 3 of 3: imidazolonepropionase (EC 3.5.2.7). Genes: hutI (FHU35_1627, A0A561U056)
  4-imidazolone-5-propanoate + H2O = N-formimidoyl-L-glutamate [RHEA:23660]

Pathway: L-histidine degradation into L-glutamate (amino-acid degradation) in Saccharopolyspora dendranthemae.
